A KEGG organism pathway
Organism: Neorickettsia findlayensis (Prokaryotes > Bacteria > Alphaproteobacteria > Neorickettsia)
Genes are placed on KEGG's reference pathway by orthology. The organism may not use every step.

Genes:
* GP480_00180: 16S ribosomal RNA [K01977]
* GP480_03260: 23S ribosomal RNA [K01980]
* rrf (GP480_03255): 5S ribosomal RNA [K01985]
* GP480_01630: S1 RNA-binding domain-containing protein [K02945]
* rpsB (GP480_03855): 30S ribosomal protein S2 [K02967]
* rpsC (GP480_01070): 30S ribosomal protein S3 [K02982]
* rpsD (GP480_02375): 30S ribosomal protein S4 [K02986]
* rpsE (GP480_01125): 30S ribosomal protein S5 [K02988]
* rpsF (GP480_00265): 30S ribosomal protein S6 [K02990]
* rpsG (GP480_02790): 30S ribosomal protein S7 [K02992]
* rpsH (GP480_01110): 30S ribosomal protein S8 [K02994]
* rpsI (GP480_03395): 30S ribosomal protein S9 [K02996]
* rpsJ (GP480_01035): 30S ribosomal protein S10 [K02946]
* rpsK (GP480_01150): 30S ribosomal protein S11 [K02948]
* GP480_02795: 30S ribosomal protein S12 [K02950]
* rpsM (GP480_01145): 30S ribosomal protein S13 [K02952]
* rpsN (GP480_01105): 30S ribosomal protein S14 [K02954]
* rpsO (GP480_00245): 30S ribosomal protein S15 [K02956]
* rpsP (GP480_00460): 30S ribosomal protein S16 [K02959]
* rpsQ (GP480_01085): 30S ribosomal protein S17 [K02961]
* rpsR (GP480_00260): 30S ribosomal protein S18 [K02963]
* rpsS (GP480_01060): 30S ribosomal protein S19 [K02965]
* rpsT (GP480_03210): 30S ribosomal protein S20 [K02968]
* rpsU (GP480_03360): 30S ribosomal protein S21 [K02970]
* GP480_02755: 50S ribosomal protein L1 [K02863]
* rplB (GP480_01055): 50S ribosomal protein L2 [K02886]
* rplC (GP480_01040): 50S ribosomal protein L3 [K02906]
* rplD (GP480_01045): 50S ribosomal protein L4 [K02926]
* rplE (GP480_01100): 50S ribosomal protein L5 [K02931]
* rplF (GP480_01115): 50S ribosomal protein L6 [K02933]
* rplI (GP480_00255): 50S ribosomal protein L9 [K02939]
* rplJ (GP480_02750): 50S ribosomal protein L10 [K02864]
* GP480_02760: 50S ribosomal protein L11 [K02867]
* GP480_02745: ribosomal protein L7/L12 [K02935]
* rplM (GP480_03400): 50S ribosomal protein L13 [K02871]
* rplN (GP480_01090): 50S ribosomal protein L14 [K02874]
* GP480_01130: 50S ribosomal protein L15 [K02876]
* rplP (GP480_01075): 50S ribosomal protein L16 [K02878]
* rplQ (GP480_01160): 50S ribosomal protein L17 [K02879]
* GP480_01120: 50S ribosomal protein L18 [K02881]
* rplS (GP480_03645): 50S ribosomal protein L19 [K02884]
* rplT (GP480_00820): 50S ribosomal protein L20 [K02887]
* rplU (GP480_03660): 50S ribosomal protein L21 [K02888]
* rplV (GP480_01065): 50S ribosomal protein L22 [K02890]
* GP480_01050: 50S ribosomal protein L23 [K02892]
* GP480_01095: 50S ribosomal protein L24 [K02895]
* GP480_01235: 50S ribosomal protein L25 [K02897]
* rpmA (GP480_03655): 50S ribosomal protein L27 [K02899]
* rpmB (GP480_01310): 50S ribosomal protein L28 [K02902]
* rpmC (GP480_01080): 50S ribosomal protein L29 [K02904]
* rpmE (GP480_02025): 50S ribosomal protein L31 [K02909]
* rpmF (GP480_02555): 50S ribosomal protein L32 [K02911]
* rpmG (GP480_01000): 50S ribosomal protein L33 [K02913]
* rpmH (GP480_03480): 50S ribosomal protein L34 [K02914]
* rpmI (GP480_00815): 50S ribosomal protein L35 [K02916]
* GP480_03775: 50S ribosomal protein L36 [K02919]

Name of this pathway: Ribosome - Neorickettsia findlayensis
KEGG pathway nef03010
Class: Genetic Information Processing > Translation
